Organism: Tritonibacter aquimaris. Proteins placed by automatic annotation (unreviewed entries).

Other members. Genes: cobA (GG681_11160, A0A844ALW1), cobA (GG681_16500, A0A844ANV1), cobA (GG681_00845, A0A844AQD5)

Pathway: siroheme biosynthesis (porphyrin-containing compound metabolism) in Tritonibacter aquimaris.
